Organism: Actinomyces graevenitzii C83. Proteins placed by automatic annotation (unreviewed entries).

Sub-pathway: (S)-tetrahydrodipicolinate from L-aspartate
Step 1 of 4: aspartate kinase (EC 2.7.2.4). Genes: HMPREF0045_01459 (G9PGT5)
  L-aspartate + ATP = 4-phospho-L-aspartate + ADP [RHEA:23776]
Step 2 of 4: aspartate-semialdehyde dehydrogenase (EC 1.2.1.11). Genes: asd (HMPREF0045_01460, G9PGT6)
  L-aspartate 4-semialdehyde + phosphate + NADP(+) = 4-phospho-L-aspartate + NADPH + H(+) [RHEA:24284]

Pathway: L-lysine biosynthesis via DAP pathway (amino-acid biosynthesis) in Actinomyces graevenitzii C83.
